EMBL GEMs Actinopolymorpha singaporensis DSM 22024: Folate Metabolism
Organism: Actinopolymorpha singaporensis DSM 22024
13 reactions and 14 genes.
The model file names no subsystems; reactions are grouped by the subsystem or pathway that their identifiers have in BiGG, VMH, KEGG or MetaCyc, so a group may be only a fragment of its pathway.

1. Glycolaldehyde dehydrogenase, EC 1.2.1.21
   Glycolaldehyde + H2O + NAD+ => Glycolate + 2 H+ + NADH  (cytosol)
   Genes: WP_092654022.1

2. 2-amino-4-hydroxy-6-hydroxymethyldihydropteridine diphosphokinase
   ATP + 2 Amino 4 hydroxy 6 hydroxymethyl 7 8 dihydropteridine => AMP + H+ + 2 Amino 4 hydroxy 6 hydroxymethyl 7 8 dihydropteridine diphosphate  (cytosol)
   Genes: WP_092652668.1

3. Dihydropteroate synthase, EC 2.5.1.15
   4-Aminobenzoate + 2 Amino 4 hydroxy 6 hydroxymethyl 7 8 dihydropteridine diphosphate => Dihydropteroate + Diphosphate  (cytosol)
   Genes: WP_092652668.1 or WP_092656731.1 or WP_092657491.1

4. Aminomethyltransferase, EC 2.1.2.10
   5-Formyltetrahydrofolate + H+ => H2O + 5,10-Methenyltetrahydrofolate  (cytosol)
   Genes: WP_092655935.1

5. Methenyltetrahydrofolate cyclohydrolase, EC 3.5.4.9
   H2O + 5,10-Methenyltetrahydrofolate <=> 10-Formyltetrahydrofolate + H+  (cytosol)
   Genes: WP_092650033.1 or WP_092656152.1 or WP_092657040.1

6. Formyltetrahydrofolate deformylase, EC 3.5.1.10
   10-Formyltetrahydrofolate + H2O => Formate + H+ + 5,6,7,8-Tetrahydrofolate  (cytosol)
   Genes: WP_092656153.1

7. Formate-tetrahydrofolate ligase, EC 6.3.4.3
   ATP + Formate + 5,6,7,8-Tetrahydrofolate => 10-Formyltetrahydrofolate + ADP + Phosphate  (cytosol)
   Genes: WP_092650033.1

8. Glycine Cleavage System, EC 2.1.2.10
   Glycine + NAD+ + 5,6,7,8-Tetrahydrofolate => CO2 + 5,10-Methylenetetrahydrofolate + NADH + Ammonium  (cytosol)
   Genes: WP_092655755.1

9. Methylenetetrahydrofolate dehydrogenase (NADP), EC 1.5.1.5
   5,10-Methylenetetrahydrofolate + NADP+ <=> 5,10-Methenyltetrahydrofolate + NADPH  (cytosol)
   Genes: WP_092650033.1 or WP_092656152.1

10. Tetrahydrofolate aminomethyltransferase, EC 2.1.2.10
   H2O + 5,10-Methenyltetrahydrofolate => 5-Formyltetrahydrofolate + H+  (cytosol)
   Genes: WP_092649740.1

11. 5 formethyltetrahydrofolate cyclo ligase, EC 6.3.3.2
   5-Formyltetrahydrofolate + ATP => ADP + 5,10-Methenyltetrahydrofolate + Phosphate  (cytosol)
   Genes: WP_092656959.1

12. Methylenetetrahydrofolate dehydrogenase  NAD, EC 1.5.1.15
   5,10-Methylenetetrahydrofolate + NAD+ => 5,10-Methenyltetrahydrofolate + NADH  (cytosol)
   Genes: WP_092656152.1

13. 5 10 methylenetetrahydrofolatereductase  NADPH, EC 1.5.1.20
   2 H+ + 5,10-Methylenetetrahydrofolate + NADPH => 5-Methyltetrahydrofolate + NADP+  (cytosol)
   Genes: WP_092649822.1 or WP_092655859.1